EMBL GEMs Riemerella columbina DSM 16469: Oxidative Phosphorylation
Organism: Riemerella columbina DSM 16469
6 reactions and 5 genes.
The model file names no subsystems; reactions are grouped by the subsystem or pathway that their identifiers have in BiGG, VMH, KEGG or MetaCyc, so a group may be only a fragment of its pathway.

- H+ + NADPH + Ubiquinone-8 → NADP+ + Ubiquinol-8 in the cytosol. NADPH Quinone Reductase (Ubiquinone-8), encoded by WP_051081516.1.
- H+ + Menaquinone 8 + NADPH → Menaquinol 8 + NADP+ in the cytosol. NADPH Quinone Reductase (Menaquinone-8), encoded by WP_051081516.1.
- 5 H+ + 3 NADH + Nitrite → 2 H2O + 3 NAD+ + Ammonium in the cytosol. Nitrite Reductase (NADH) (EC 1.7.1.4), no gene assigned.
- H+ + NADPH + Oxidized thioredoxin → NADP+ + Reduced thioredoxin in the cytosol. Thioredoxin reductase (NADPH) (EC 1.8.1.9), encoded by WP_018675619.1 or WP_018675862.1 or WP_026315612.1 or (WP_018675862.1 and WP_018676677.1) or (WP_018675862.1 and WP_026315612.1).
- 2-Demethylmenaquinone 8 + H+ + NADPH → 2-Demethylmenaquinol 8 + NADP+ in the cytosol. NADPH Quinone Reductase (2-Demethylmenaquinone-8), encoded by WP_051081516.1.
- 2-Demethylmenaquinol 8 [cytosol] + 2 H+ [periplasm] + Thiosulfate [periplasm] → 2-Demethylmenaquinone 8 [cytosol] + 2 H+ [cytosol] + Hydrogen sulfide [periplasm] + Sulfite [periplasm]. Thiosulfate Dehydrogenase Demethylmenaquinol 8  periplasm, no gene assigned.

Genes: WP_051081516.1, WP_018675619.1, WP_018675862.1, WP_026315612.1, WP_018676677.1